Organism: Psittacicella gerlachiana. Proteins placed by automatic annotation (unreviewed entries).

Sub-pathway: FAD from FMN
Step 1 of 1: FAD synthase (EC 2.7.7.2); riboflavin kinase (EC 2.7.1.26). Genes: ribF (CKF59_00820, A0A3A1YMJ0)
  FMN + ATP + H(+) = FAD + diphosphate [RHEA:17237]
  riboflavin + ATP = FMN + ADP + H(+) [RHEA:14357]

Pathway: FAD biosynthesis (cofactor biosynthesis) in Psittacicella gerlachiana.
